RNA biosynthesis > RNA polymerase II-dependent transcription > transcription termination > R-loop removal > R-loop reader protein (ALBA1/2)
Vanilla planifolia, MapMan bin assignment (PLAZA 5.0)

Identifier: 15.3.6.2.1
Parent bin: RNA biosynthesis > RNA polymerase II-dependent transcription > transcription termination > R-loop removal

Genes assigned to this bin (7):
HPP92_007976, HPP92_000682, HPP92_024116, HPP92_000664, HPP92_002793, HPP92_023527, HPP92_027748
